Carbohydrate-active enzymes of one genome, by CAZy family (locus or protein name [GenBank protein]).
Glycoside Hydrolases (GH) in 28 proteins; GlycosylTransferases (GT) in 23 proteins; Carbohydrate Esterases (CE) in 2 proteins; Carbohydrate-Binding Modules (CBM) in 2 proteins

GH1 (1): YG5714_2480 [ACP46718.1]
GH2 (1): YG5714_2459 [ACP46701.1]
GH3 (1): YG5714_2461 [ACP46703.1]
GH5 (1): YG5714_2494 [ACP46730.1]
GH12 (2): YG5714_0711 [ACP45001.1]; YG5714_0339 [ACP44630.1]
GH13 (1): YG5714_0402 [ACP44694.1]
GH15 (6): YG5714_0264 [ACP44557.1]; YG5714_2733 [ACP46956.1]; YG5714_1218 [ACP45486.1]; YG5714_1058 [ACP45330.1]; YG5714_2744 (fragment) [ACP46968.1]; YG5714_2748 (fragment) [ACP46972.1]
GH29 (1): YG5714_2440 [ACP46682.1]
GH31 (2): YG5714_2444 [ACP46686.1]; YG5714_2478 [ACP46716.1]
GH36 (1): YG5714_2372 [ACP46618.1]
GH38 (1): YG5714_2495 [ACP46731.1]
GH57 (2): YG5714_1053 [ACP45325.1]; YG5714_1220 [ACP45488.1]
GH78 (1): YG5714_2476 [ACP46713.1]
GH116 (3): YG5714_0710 [ACP45000.1]; YG5714_2457 [ACP46699.1]; YG5714_2812 [ACP47031.1]
GH122 (1): YG5714_3022 (fragment) [ACP46700.1]
GH170 (1): YG5714_0454 [ACP44744.1]
GT2 (9): YG5714_0186 [ACP44479.1]; YG5714_0632 [ACP44925.1]; YG5714_0715 [ACP45006.1]; YG5714_2138 [ACP46388.1]; YG5714_2243 [ACP46492.1]; YG5714_2253 [ACP46502.1]; YG5714_2498 [ACP46734.1]; YG5714_0618 [ACP44914.1]; YG5714_0620 (fragment) [ACP44916.1]
GT4 (9): YG5714_2712 [ACP46935.1]; YG5714_1461 [ACP45723.1]; YG5714_0617 [ACP44913.1]; YG5714_1833 [ACP46089.1]; YG5714_2882 [ACP47102.1]; YG5714_0469 [ACP44759.1]; YG5714_0629 [ACP44922.1]; YG5714_2514 [ACP46748.1]; YG5714_2732 [ACP46955.1]
GT5 (1): YG5714_1221 [ACP45489.1]
GT21 (1): YG5714_0026 [ACP44320.1]
GT35 (1): YG5714_0394 (fragment) [ACP44686.1]
GT66 (1): YG5714_1163 [ACP45430.1]
GT115 (1): YG5714_0280 [ACP44574.1]
CE9 (1): YG5714_2813 [ACP47032.1]
CE14 (1): YG5714_0470 [ACP44760.1]
CBM48+GH13 (2): YG5714_0403 [ACP44695.1]; YG5714_0404 [ACP44696.1]

The entry described above is Sulfolobus islandicus Y.G.57.14.